Organism: Arabis alpina
Source: PlantRegMap
Method: promoter motif matches that lie in conserved elements or pass the FunTFBS conservation filter

Targets with a functional binding site (FunTFBS) (389):
AALP_AA1G002800, AALP_AA1G021500, AALP_AA1G038200, AALP_AA1G039800, AALP_AA1G053900, AALP_AA1G054000, AALP_AA1G055300, AALP_AA1G055400, AALP_AA1G059400, AALP_AA1G066200, AALP_AA1G069900, AALP_AA1G113900, AALP_AA1G118200, AALP_AA1G120700, AALP_AA1G120800, AALP_AA1G129200, AALP_AA1G136000, AALP_AA1G158800, AALP_AA1G167900, AALP_AA1G168900, AALP_AA1G173700, AALP_AA1G180300, AALP_AA1G192600, AALP_AA1G204700, AALP_AA1G204800,
AALP_AA1G213600, AALP_AA1G219800, AALP_AA1G219900, AALP_AA1G229400, AALP_AA1G230400, AALP_AA1G258100, AALP_AA1G258200, AALP_AA1G258400, AALP_AA1G258500, AALP_AA1G268900, AALP_AA1G276000, AALP_AA1G282900, AALP_AA1G289100, AALP_AA1G318800, AALP_AA1G328700, AALP_AA1G329000, AALP_AA1G330200, AALP_AA1G333700, AALP_AA1G342000, AALP_AA1G342100, AALP_AA2G011000, AALP_AA2G014800, AALP_AA2G017400, AALP_AA2G017800, AALP_AA2G029300,
AALP_AA2G033800, AALP_AA2G061000, AALP_AA2G063000, AALP_AA2G071300, AALP_AA2G074800, AALP_AA2G076900, AALP_AA2G083700, AALP_AA2G088400, AALP_AA2G092400, AALP_AA2G097600, AALP_AA2G100500, AALP_AA2G102900, AALP_AA2G105400, AALP_AA2G116500, AALP_AA2G117200, AALP_AA2G121200, AALP_AA2G145400, AALP_AA2G147800, AALP_AA2G148900, AALP_AA2G149000, AALP_AA2G152000, AALP_AA2G153300, AALP_AA2G158200, AALP_AA2G161000, AALP_AA2G176000,
AALP_AA2G176600, AALP_AA2G177100, AALP_AA2G186200, AALP_AA2G188600, AALP_AA2G191600, AALP_AA2G195200, AALP_AA2G199200, AALP_AA2G213100, AALP_AA2G216800, AALP_AA2G224800, AALP_AA2G236300, AALP_AA2G240100, AALP_AA2G256600, AALP_AA2G260700, AALP_AA2G260900, AALP_AA3G009400, AALP_AA3G009500, AALP_AA3G009700, AALP_AA3G014400, AALP_AA3G014500, AALP_AA3G017000, AALP_AA3G031100, AALP_AA3G039000, AALP_AA3G039100, AALP_AA3G048500,
AALP_AA3G049400, AALP_AA3G058400, AALP_AA3G058500, AALP_AA3G063800, AALP_AA3G071200, AALP_AA3G080600, AALP_AA3G092000, AALP_AA3G092800, AALP_AA3G097000, AALP_AA3G105800, AALP_AA3G115800, AALP_AA3G115900, AALP_AA3G117600, AALP_AA3G121000, AALP_AA3G121200, AALP_AA3G123900, AALP_AA3G124000, AALP_AA3G124100, AALP_AA3G130600, AALP_AA3G160300, AALP_AA3G161200, AALP_AA3G164300, AALP_AA3G165200, AALP_AA3G167300, AALP_AA3G186200,
AALP_AA3G187800, AALP_AA3G200900, AALP_AA3G209500, AALP_AA3G243200, AALP_AA3G244800, AALP_AA3G276600, AALP_AA3G281800, AALP_AA3G283500, AALP_AA3G292600, AALP_AA3G294600, AALP_AA3G309100, AALP_AA3G315700, AALP_AA3G322000, AALP_AA3G348100, AALP_AA3G362300, AALP_AA3G372700, AALP_AA4G000200, AALP_AA4G002100, AALP_AA4G025200, AALP_AA4G026700, AALP_AA4G035600, AALP_AA4G037800, AALP_AA4G041000, AALP_AA4G046600, AALP_AA4G047800,
AALP_AA4G049800, AALP_AA4G064000, AALP_AA4G071400, AALP_AA4G071800, AALP_AA4G080700, AALP_AA4G083400, AALP_AA4G095200, AALP_AA4G097100, AALP_AA4G099600, AALP_AA4G104800, AALP_AA4G120400, AALP_AA4G120500, AALP_AA4G126100, AALP_AA4G128700, AALP_AA4G160200, AALP_AA4G163800, AALP_AA4G168300, AALP_AA4G171400, AALP_AA4G179200, AALP_AA4G189800, AALP_AA4G203900, AALP_AA4G207400, AALP_AA4G217900, AALP_AA4G220500, AALP_AA4G220600,
AALP_AA4G233000, AALP_AA4G243100, AALP_AA4G248700, AALP_AA4G248800, AALP_AA4G249300, AALP_AA4G251500, AALP_AA4G254800, AALP_AA4G254900, AALP_AA4G258900, AALP_AA4G268500, AALP_AA5G001400, AALP_AA5G002300, AALP_AA5G004100, AALP_AA5G007200, AALP_AA5G023200, AALP_AA5G032700, AALP_AA5G033300, AALP_AA5G036000, AALP_AA5G047400, AALP_AA5G062100, AALP_AA5G067700, AALP_AA5G068000, AALP_AA5G086100, AALP_AA5G093200, AALP_AA5G093300,
AALP_AA5G101600, AALP_AA5G107300, AALP_AA5G111800, AALP_AA5G111900, AALP_AA5G121700, AALP_AA5G122700, AALP_AA5G124000, AALP_AA5G134100, AALP_AA5G134500, AALP_AA5G146300, AALP_AA5G148000, AALP_AA5G152500, AALP_AA5G158100, AALP_AA5G159200, AALP_AA5G165600, AALP_AA5G165700, AALP_AA5G165900, AALP_AA5G168800, AALP_AA5G171700, AALP_AA5G181500, AALP_AA5G199700, AALP_AA5G201600, AALP_AA5G202300, AALP_AA5G221600, AALP_AA5G225900,
AALP_AA5G240400, AALP_AA5G254400, AALP_AA5G272600, AALP_AA5G276100, AALP_AA5G276200, AALP_AA5G280400, AALP_AA6G012600, AALP_AA6G013400, AALP_AA6G047100, AALP_AA6G054000, AALP_AA6G055100, AALP_AA6G055900, AALP_AA6G066900, AALP_AA6G070700, AALP_AA6G075000, AALP_AA6G084200, AALP_AA6G100100, AALP_AA6G108100, AALP_AA6G116200, AALP_AA6G129400, AALP_AA6G139100, AALP_AA6G157600, AALP_AA6G172700, AALP_AA6G181700, AALP_AA6G192300,
AALP_AA6G217600, AALP_AA6G217900, AALP_AA6G237400, AALP_AA6G251500, AALP_AA6G269200, AALP_AA6G274700, AALP_AA6G275700, AALP_AA6G279400, AALP_AA6G285500, AALP_AA6G287300, AALP_AA6G312900, AALP_AA6G322900, AALP_AA6G330600, AALP_AA6G336000, AALP_AA6G336100, AALP_AA6G349300, AALP_AA6G354700, AALP_AA7G006400, AALP_AA7G034300, AALP_AA7G036400, AALP_AA7G041000, AALP_AA7G071500, AALP_AA7G084100, AALP_AA7G085100, AALP_AA7G092700,
AALP_AA7G093900, AALP_AA7G095700, AALP_AA7G121900, AALP_AA7G149700, AALP_AA7G161100, AALP_AA7G163000, AALP_AA7G163100, AALP_AA7G180700, AALP_AA7G200500, AALP_AA7G204600, AALP_AA7G213800, AALP_AA7G237700, AALP_AA7G243500, AALP_AA7G277500, AALP_AA8G008400, AALP_AA8G045200, AALP_AA8G045300, AALP_AA8G047900, AALP_AA8G048000, AALP_AA8G048200, AALP_AA8G050100, AALP_AA8G050700, AALP_AA8G053000, AALP_AA8G055800, AALP_AA8G061000,
AALP_AA8G064600, AALP_AA8G076800, AALP_AA8G087100, AALP_AA8G087200, AALP_AA8G087500, AALP_AA8G090400, AALP_AA8G092600, AALP_AA8G093700, AALP_AA8G101900, AALP_AA8G124700, AALP_AA8G137400, AALP_AA8G140400, AALP_AA8G140500, AALP_AA8G148700, AALP_AA8G162900, AALP_AA8G183600, AALP_AA8G187500, AALP_AA8G201300, AALP_AA8G203300, AALP_AA8G216100, AALP_AA8G220100, AALP_AA8G240600, AALP_AA8G253900, AALP_AA8G254000, AALP_AA8G255600,
AALP_AA8G257700, AALP_AA8G266700, AALP_AA8G266800, AALP_AA8G276300, AALP_AA8G283600, AALP_AA8G292600, AALP_AA8G306300, AALP_AA8G314700, AALP_AA8G314800, AALP_AA8G316200, AALP_AA8G337400, AALP_AA8G337700, AALP_AA8G346900, AALP_AA8G352100, AALP_AA8G362600, AALP_AA8G372100, AALP_AA8G372200, AALP_AA8G374000, AALP_AA8G374500, AALP_AA8G382300, AALP_AA8G382900, AALP_AA8G404300, AALP_AA8G410200, AALP_AA8G412300, AALP_AA8G417300,
AALP_AA8G421000, AALP_AA8G421100, AALP_AA8G432900, AALP_AA8G444000, AALP_AA8G455800, AALP_AA8G457100, AALP_AA8G460100, AALP_AA8G464300, AALP_AA8G464400, AALP_AA8G476100, AALP_AA8G478500, AALP_AA8G484800, AALP_AA8G494700, AALP_AA8G503500, AALP_AA8G505600, AALP_AA8G507300, AALP_AA8G510400, AALP_AA8G511500, AALP_AA8G513800, AALP_AA8G514600, AALP_AAs39056U000200, AALP_AAs39757U000300, AALP_AAs41740U000200, AALP_AAs42226U000300, AALP_AAs43532U000100,
AALP_AAs48615U000200, AALP_AAs57561U000200, AALP_AAs60946U000300, AALP_AAs61025U000300, AALP_AAs61625U000200, AALP_AAs62100U000100, AALP_AAs62920U001400, AALP_AAs64694U000300, AALP_AAs69390U000800, AALP_AAs70859U000100, AALP_AAs74153U000300, KATNA1, MLO, TOP6A

Targets with a motif in a conserved element (817):
AALP_AA4G147100, AALP_AA8G174300, AALP_AA8G488900, AALP_AA8G446600, AALP_AA3G192100, AALP_AAs66884U000100, AALP_AA1G018300, AALP_AAs44256U000200, AALP_AAs50780U000100, AALP_AA4G243200, AALP_AA3G360800, AALP_AA3G348000, AALP_AA5G034200, AALP_AA3G083200, AALP_AA2G176400, AALP_AA1G021900, AALP_AA4G147200, AALP_AA4G142600, AALP_AA8G307400, AALP_AA7G251800, AALP_AA8G474400, AALP_AA8G479800, AALP_AA3G327900, AALP_AA8G148200, AALP_AA3G040300,
AALP_AA6G285100, AALP_AA8G261300, AALP_AA5G233000, AALP_AA4G054500, AALP_AA3G005900, AALP_AA2G238600, AALP_AA4G072300, AALP_AA7G103000, AALP_AAs55493U000100, AALP_AA4G047200, AALP_AA4G251100, AALP_AA3G066900, AALP_AA8G170400, AALP_AA8G082300, AALP_AA8G026300, AALP_AA2G095900, AALP_AA3G334900, AALP_AA3G048200, AALP_AA6G067100, AALP_AA8G339600, AALP_AA8G491000, AALP_AA8G067400, AALP_AA8G109100, AALP_AA5G024800, AALP_AA3G083900,
AALP_AA3G332200, AALP_AA8G208400, AALP_AA8G339500, AALP_AA8G454300, AALP_AA2G046200, AALP_AA2G254900, AALP_AA1G320300, AALP_AA1G204600, AALP_AA8G026200, AALP_AA7G181100, AALP_AA8G471700, AALP_AA3G086300, AALP_AA8G031600, AALP_AA6G291900, AALP_AA6G214700, AALP_AA1G015000, AALP_AA8G120600, AALP_AA7G118300, AALP_AA5G136900, AALP_AA3G082600, AALP_AA1G263300, AALP_AA8G423800, AALP_AA3G371800, AALP_AAs39978U000200, AALP_AA8G499900,
AALP_AA8G503800, AALP_AA2G051600, AALP_AA3G196500, AALP_AA7G032700, AALP_AA7G266700, AALP_AA8G024000, AALP_AAs42393U000600, AALP_AA6G208700, AALP_AA1G139100, AALP_AA7G161000, AALP_AA1G256600, AALP_AA1G029900, AALP_AA8G171500, AALP_AA6G235400, AALP_AA1G118100, AALP_AA8G379700, AALP_AA1G248800, AALP_AA8G436400, AALP_AA8G277600, AALP_AA6G307400, AALP_AA3G226700, AALP_AA2G178400, AALP_AA8G074900, AALP_AA8G424200, AALP_AA4G193000,
AALP_AA5G147000, AALP_AA3G242300, AALP_AA8G040200, AALP_AA3G135100, AALP_AA5G255700, AALP_AA3G357800, AALP_AAs68437U000400, AALP_AA3G079200, AALP_AA6G210200, AALP_AA8G345300, AALP_AA2G202500, AALP_AA3G054600, AALP_AA2G077700, AALP_AA6G234500, AALP_AA6G116300, AALP_AA6G291500, AALP_AA8G342800, AALP_AA8G095700, AALP_AA6G284300, AALP_AA8G488800, AALP_AA6G292800, AALP_AA5G283100, AALP_AAs73797U000400, AALP_AA3G147200, AALP_AA8G445700,
AALP_AA5G080500, AALP_AA3G304200, AALP_AA4G063600, AALP_AA3G102800, AALP_AA3G360900, AALP_AA6G339800, AALP_AA3G083300, AALP_AA7G048900, AALP_AA8G443900, AALP_AA3G067000, AALP_AA8G049900, AALP_AA4G272500, AALP_AA7G264500, AALP_AAs60890U000200, AALP_AA8G019400, AALP_AAs50665U000700, AALP_AA3G270400, AALP_AA3G230400, AALP_AA4G186500, AALP_AA1G318600, AALP_AA3G329800, AALP_AA2G055200, AALP_AA6G038700, AALP_AAs66306U000100, AALP_AA3G116300,
AALP_AA3G295100, AALP_AA1G339600, AALP_AA3G007800, AALP_AA7G241100, AALP_AA3G047100, AALP_AAs40503U000500, AALP_AA6G000600, AALP_AA5G145900, AALP_AA5G134800, AALP_AA6G358300, AALP_AA8G331000, AALP_AA2G257200, AALP_AA8G082400, AALP_AAs63180U000500, AALP_AA7G232600, AALP_AA3G127900, AALP_AA7G196600, AALP_AA3G135700, AALP_AA6G037700, AALP_AA4G223100, AALP_AA6G062800, AALP_AA5G097500, AALP_AA8G045600, AALP_AA8G131900, AALP_AA8G511800,
AALP_AA7G212000, AALP_AA4G257600, AALP_AA1G232300, AALP_AA5G201800, AALP_AA1G186300, AALP_AA6G045100, AALP_AA7G068300, AALP_AA3G279500, AALP_AA3G170900, AALP_AA8G380800, PFK, AALP_AA8G050000, AALP_AA5G151800, AALP_AA7G083900, AALP_AA2G031400, AALP_AA5G121400, AALP_AA8G512500, AALP_AA8G376600, AALP_AA8G176600, AALP_AA2G073500, AALP_AA4G273000, AALP_AA6G084900, AALP_AA7G075300, AALP_AA5G210900, AALP_AA2G007700,
AALP_AA8G165800, AALP_AA2G185200, AALP_AA7G168300, AALP_AA8G208700, AALP_AA1G193400, AALP_AA8G234300, AALP_AA7G222000, AALP_AA8G198400, AALP_AA5G146900, AALP_AA8G412600, AALP_AA4G038600, AALP_AA8G291100, AALP_AA4G111900, AALP_AA3G141900, AALP_AA5G042700, AALP_AA5G197800, AALP_AA8G238700, AALP_AA4G136200, AALP_AA8G222000, AALP_AA3G218800, AALP_AA3G207900, AALP_AA8G354800, AALP_AA8G310800, AALP_AA1G056800, AALP_AA8G009600,
AALP_AA8G511300, AALP_AA8G222500, AALP_AA8G513700, AALP_AA3G031200, AALP_AA2G221900, AALP_AA1G244000, AALP_AAs55560U000700, AALP_AA8G223700, AALP_AA8G472400, AALP_AA4G192900, AALP_AA8G169600, AALP_AA6G232900, AALP_AA2G249300, AALP_AA7G268500, AALP_AA3G323300, AALP_AA6G037600, AALP_AAs66918U000900, AALP_AA6G218300, AALP_AA1G255900, AALP_AA1G015200, AALP_AA3G358600, AALP_AA1G090800, AALP_AAs74346U000200, AALP_AA8G052800, AALP_AA6G146800,
AALP_AA5G000300, AALP_AA2G132400, AALP_AA1G109200, AALP_AA4G220300, AALP_AA3G359900, AALP_AA1G091900, AALP_AA8G425300, AALP_AA4G168800, AALP_AAs64104U000500, AALP_AA2G095600, AALP_AA6G203500, AALP_AA7G012900, AALP_AA6G038400, AALP_AA4G258800, AALP_AA5G000700, AALP_AA8G236700, AALP_AA8G370900, AALP_AA3G128100, AALP_AA1G321900, AALP_AA1G237600, AALP_AA4G240900, AALP_AA6G014200, AALP_AA4G223000, AALP_AA7G148000, AALP_AA2G182200,
AALP_AA3G364100, AALP_AA1G158100, AALP_AA8G297000, AALP_AA6G034100, AALP_AA6G078300, AALP_AA6G299300, AALP_AA7G104000, AALP_AA6G264900, AALP_AA5G158500, AALP_AAs53505U000200, AALP_AA3G240700, AALP_AA3G071400, AALP_AA1G177200, AALP_AA3G107300, AALP_AA2G051800, AALP_AA3G068400, AALP_AA8G389600, AALP_AA2G223900, AALP_AA6G310900, AALP_AA2G082500, AALP_AAs60811U000100, AALP_AA1G339500, AALP_AA8G202000, AALP_AA8G017800, AALP_AA7G036300,
AALP_AA8G252200, AALP_AA6G197500, AALP_AA7G156700, AALP_AA5G188400, AALP_AA6G348000, AALP_AA6G199300, AALP_AA8G348700, AALP_AA3G093400, AALP_AA7G156000, AALP_AA8G423700, AALP_AA3G308900, AALP_AA1G032400, AALP_AA8G374700, AALP_AA8G065000, AALP_AA6G292700, AALP_AA5G210700, AALP_AA4G112300, AALP_AA3G143300, MED4, AALP_AA2G093100, AALP_AA3G369900, AALP_AA4G191500, AALP_AA5G201900, AALP_AA5G004000, AALP_AA4G168900,
AALP_AA5G124600, AALP_AA8G045500, AALP_AA1G308800, AALP_AA3G010000, AALP_AA7G042800, AALP_AA5G217000, AALP_AA1G225500, AALP_AA1G186400, AALP_AA6G324400, AALP_AA8G440300, AALP_AA7G015200, AALP_AA8G450300, AALP_AA8G367800, AALP_AA1G134000, AALP_AA5G125900, AALP_AA1G339800, AALP_AA8G000300, AALP_AA7G232900, AALP_AA8G228800, AALP_AA7G198600, AALP_AA1G049400, AALP_AA1G172400, AALP_AA7G115000, AALP_AA5G172200, AALP_AA6G291300,
AALP_AA4G038500, AALP_AA4G143900, AALP_AA5G000200, AALP_AA1G055200, AALP_AA8G473700, AALP_AA5G292800, AALP_AA8G426100, AALP_AA1G124200, AALP_AA1G130500, AALP_AA3G207400, AALP_AA3G375100, AALP_AA2G223400, AALP_AA1G113800, AALP_AA8G101600, AALP_AA7G022200, AALP_AA7G262400, AALP_AA6G101300, AALP_AA6G068100, AALP_AA5G277700, AALP_AA5G097600, AALP_AA7G150500, AALP_AA8G285500, AALP_AA8G412000, AALP_AA1G045900, AALP_AA5G073600,
AALP_AA3G103100, AALP_AA8G050500, AALP_AA8G170600, AALP_AA1G121600, AALP_AA8G233700, LIP1, AALP_AA5G091700, AALP_AA8G076100, AALP_AA8G199900, AALP_AA3G100000, AALP_AA4G186200, AALP_AAs73517U000100, AALP_AA8G314300, AALP_AA8G385800, AALP_AA8G342300, AALP_AA1G174400, AALP_AA4G128000, AALP_AA5G214300, AALP_AAs60890U000100, AALP_AA2G085700, AALP_AAs48252U000400, AALP_AA8G284500, AALP_AA8G031500, AALP_AA4G121400, AALP_AA8G092800,
AALP_AA5G291400, AALP_AA1G212500, AALP_AA8G409900, AALP_AA3G200300, AALP_AA7G242700, AALP_AA4G089300, AALP_AA6G224000, AALP_AA3G198500, AALP_AA4G059900, AALP_AA3G169500, AALP_AA3G146600, AALP_AA1G170500, AALP_AA5G083200, AALP_AA8G375900, AALP_AA7G018600, AALP_AA1G072700, AALP_AA5G072100, AALP_AA5G262000, AALP_AAs40498U000600, AALP_AA2G202400, AALP_AA8G142500, AALP_AA6G181200, AALP_AA1G193600, AALP_AA3G207500, AALP_AA6G207700,
AALP_AA1G158200, AALP_AA6G143100, AALP_AA7G114400, AALP_AA8G371600, AALP_AAs59600U000200, AALP_AA8G065100, AALP_AA2G084000, AALP_AA6G126700, AALP_AA1G157100, AALP_AA8G132000, AALP_AA5G000100, AALP_AA7G230700, AALP_AA5G279700, AALP_AA8G258600, AALP_AA1G186200, AALP_AA4G145500, AALP_AA3G001600, AALP_AA8G333300, AALP_AAs51321U000500, AALP_AA5G114700, AALP_AA8G423100, AALP_AA1G320200, AALP_AA2G166200, AALP_AA2G055100, AALP_AA8G118500,
AALP_AA6G349800, AALP_AA1G341900, AALP_AA8G005900, AALP_AA3G129100, AALP_AA1G204300, AALP_AA8G417200, AALP_AA6G318800, AALP_AA4G238600, AALP_AAs42083U000100, AALP_AA2G224000, AALP_AA4G215000, AALP_AA4G029800, AALP_AA4G141400, AALP_AA6G197600, AALP_AA8G340900, AALP_AA6G169000, AALP_AA6G000700, AALP_AA2G024900, AALP_AA8G365300, AALP_AA1G280700, AALP_AA8G464700, AALP_AA7G067900, AALP_AA5G126400, AALP_AA8G156000, AALP_AA7G207500,
AALP_AA8G460700, AALP_AA4G076400, AALP_AA6G326200, AALP_AA1G273500, AALP_AA2G234700, AALP_AAs74153U000100, AALP_AA1G046000, AALP_AA3G109300, AALP_AA1G333000, AALP_AA2G193400, AALP_AA6G301200, AALP_AA4G204500, AALP_AA8G277800, AALP_AA7G147900, AALP_AA8G359500, AALP_AA6G209900, AALP_AA8G342700, AALP_AA6G303900, AALP_AA2G133300, AALP_AA5G258300, AALP_AA7G268100, AALP_AA1G034800, AALP_AA4G260100, AALP_AA4G130300, AALP_AA8G502100,
AALP_AA2G220500, AALP_AA7G250500, AALP_AA2G199000, AALP_AA8G002800, AALP_AA1G293200, AALP_AA3G195800, AALP_AA8G212300, AALP_AA1G192900, AALP_AA5G236300, AALP_AA6G259000, AALP_AA5G051700, AALP_AA6G304000, AALP_AA5G155400, AALP_AA8G445800, AALP_AA5G038500, AALP_AAs39140U000300, AALP_AA1G285200, AALP_AA2G076200, AALP_AA7G091600, AALP_AA4G191800, AALP_AAs48252U001200, AALP_AA1G149600, AALP_AA8G360600, AALP_AA5G000400, AALP_AA5G082000,
AALP_AA3G317600, AALP_AA5G154500, AALP_AA5G088900, AALP_AA1G018900, AALP_AA2G058500, AALP_AA8G060700, AALP_AA6G295000, AALP_AA3G052700, AALP_AA8G505800, AALP_AA6G300500, AALP_AA1G066500, AALP_AA3G225400, AALP_AA4G032800, AALP_AA5G023700, AALP_AA6G011700, AALP_AA8G004800, AALP_AA1G125100, AALP_AA8G088900, AALP_AA2G112600, AALP_AA7G043400, AALP_AA2G062200, AALP_AA8G432300, AALP_AA6G058500, AALP_AA7G252700, AALP_AA7G231900,
AALP_AA6G142300, AALP_AA1G105800, AALP_AA6G202500, AALP_AA7G020300, AALP_AA6G003500, AALP_AA3G174800, AALP_AA6G348200, AALP_AA2G156500, AALP_AA3G182900, AALP_AAs66918U000500, AALP_AA7G033100, AALP_AA8G013900, AALP_AA8G089700, AALP_AA3G222600, AALP_AA6G284400, AALP_AA8G028200, AALP_AA3G143200, AALP_AA1G196800, AALP_AA8G493000, AALP_AA1G174600, AALP_AA2G047700, AALP_AA8G493100, AALP_AA4G161700, AALP_AA5G173500, AALP_AA7G053900,
AALP_AA6G293300, AALP_AA8G270600, AALP_AA8G288500, AALP_AA5G163500, AALP_AA6G236200, AALP_AA8G436000, AALP_AA8G487600, AALP_AA8G094200, AALP_AA1G103400, AALP_AA3G064100, AALP_AA1G332300, AALP_AA6G058300, AALP_AA5G293500, AALP_AA6G230800, AALP_AA1G014100, AALP_AA2G253300, AALP_AA1G316900, AALP_AA4G145400, AALP_AA5G226200, AALP_AA8G043500, AALP_AA1G084600, AALP_AA1G041900, AALP_AA8G261400, AALP_AA8G199200, AALP_AA5G234500,
AALP_AA4G270500, AALP_AA1G260500, AALP_AA4G058800, AALP_AA1G270600, AALP_AA6G101400, AALP_AA8G334100, AALP_AA5G225800, AALP_AA7G086700, AALP_AA8G165900, AALP_AA6G109700, AALP_AA1G154400, AALP_AA4G215700, AALP_AA1G235500, AALP_AA7G196800, AALP_AA4G182500, AALP_AA3G291500, AALP_AA8G398100, AALP_AA4G239600, AALP_AA7G143100, AALP_AA1G171600, AALP_AA8G221900, AALP_AAs67888U000100, AALP_AA8G198600, AALP_AA1G015300, AALP_AAs55026U000200,
AALP_AA5G018400, AALP_AA3G147100, AALP_AA8G111800, AALP_AA7G015900, AALP_AA1G295600, AALP_AA8G017500, AALP_AA7G186000, AALP_AA1G014200, AALP_AA8G092900, AALP_AA1G347600, AALP_AA5G211400, AALP_AA8G199800, AALP_AA3G004100, AALP_AAs41313U000200, AALP_AA7G161400, AALP_AA7G276000, AALP_AA8G188800, AALP_AA5G174300, AALP_AA8G145700, AALP_AA8G499400, AALP_AA1G171200, AALP_AA8G135000, AALP_AA1G276600, AALP_AA1G049200, AALP_AA2G063500,
AALP_AA7G260600, AALP_AA4G170800, AALP_AA3G133100, AALP_AA8G516200, AALP_AA8G019700, AALP_AA5G291900, AALP_AA1G031300, AALP_AA5G000600, AALP_AA4G157600, AALP_AA5G101100, AALP_AA3G265200, AALP_AA6G208000, AALP_AA2G214000, AALP_AA1G314400, AALP_AA8G082700, AALP_AA4G073800, AALP_AA7G149600, AALP_AA2G128500, AALP_AA1G022900, AALP_AA8G041900, AALP_AA8G215900, AALP_AA3G355200, AALP_AA3G257100, AALP_AA8G171600, AALP_AA7G119600,
AALP_AA4G259200, AALP_AA5G257800, AALP_AA6G218100, AALP_AAs65482U000100, AALP_AA5G214200, AALP_AA8G468600, AALP_AA7G243100, AALP_AA2G176800, AALP_AA1G327600, AALP_AA7G076900, AALP_AA5G017000, AALP_AA2G249200, AALP_AA1G125800, AALP_AA5G161200, AALP_AA3G277900, AALP_AA2G213400, AALP_AA5G042400, AALP_AA5G234200, AALP_AA6G307100, AALP_AA2G047600, AALP_AA3G263700, AALP_AA8G197400, AALP_AA1G029200, AALP_AA3G133500, AALP_AA6G136800,
AALP_AA2G145500, AALP_AA7G129800, AALP_AA3G115600, AALP_AA2G069400, AALP_AA8G052400, AALP_AA4G272400, AALP_AA4G231200, AALP_AA3G104100, AALP_AA1G014500, AALP_AA4G162900, AALP_AA4G242800, AALP_AAs47561U001000, AALP_AA4G228100, AALP_AA2G093700, AALP_AAs48387U000200, AALP_AA8G011500, AALP_AA3G349300, AALP_AA5G062500, AALP_AA8G403600, AALP_AA1G261800, AALP_AA1G332200, AALP_AA3G170500, AALP_AA4G103400, AALP_AA1G224000, AALP_AA3G133000,
AALP_AA5G100600, AALP_AA3G034000, AALP_AA8G231600, AALP_AA3G210100, AALP_AA5G159800, AALP_AA4G092900, AALP_AA1G307300, AALP_AA8G063100, AALP_AA7G012800, AALP_AA8G477900, AALP_AA8G088200, AALP_AA1G260000, AALP_AA3G011500, AALP_AA6G017700, AALP_AA3G000100, AALP_AA3G204700, AALP_AA7G130200, AALP_AA1G120500, AALP_AA8G179700, AALP_AAs74715U000200, AALP_AA4G186400, AALP_AA5G230600, AALP_AA5G132900, AALP_AA8G075200, AALP_AA7G084400,
AALP_AA6G207400, AALP_AA7G157900, AALP_AA8G185600, AALP_AA4G064300, AALP_AA8G136300, AALP_AA8G494100, AALP_AA6G303600, AALP_AA8G119600, AALP_AA6G130300, AALP_AA2G224400, AALP_AA3G109400, AALP_AA1G083900, AALP_AA1G335600, AALP_AA3G104000, AALP_AA5G091500, AALP_AA6G136600, AALP_AA2G171400, AALP_AA3G320900, AALP_AA3G039500, AALP_AA1G149700, AALP_AA6G170600, AALP_AA5G014800, AALP_AA3G077700, AALP_AA8G274500, AALP_AA5G255300,
AALP_AA8G392300, AALP_AA7G035200, AALP_AA4G204400, AALP_AA3G101300, AALP_AA1G176100, AALP_AA7G143200, AALP_AA4G242900, AALP_AA1G322700, AALP_AA1G038500, AALP_AA4G192700, AALP_AAs40498U000300, AALP_AA3G318600, AALP_AA6G017800, AALP_AA2G106400, AALP_AA5G216900, AALP_AA7G103100, AALP_AA1G065800, AALP_AA7G001400, AALP_AA7G263500, AALP_AA5G150200, AALP_AA8G061800, AALP_AA3G309000, AALP_AA1G286200, AALP_AA4G169200, AALP_AA5G291700,
AALP_AA3G283700, AALP_AA7G202000, AALP_AA3G080000, AALP_AA7G042000, AALP_AA1G319600, AALP_AA8G401900, AALP_AA7G027300, AALP_AA4G094600, AALP_AA1G202700, AALP_AA2G236400, AALP_AA2G038400, AALP_AA8G339200, AALP_AA8G167800, AALP_AA5G195000, AALP_AA2G047000, AALP_AA4G211300, AALP_AA8G387300

Regulon: AALP_AA2G197300 targets
